# Secondary metabolism > phenolics > flavonoid biosynthesis > flavanones

Organism: Musa acuminata
Source: MapMan bin assignment (PLAZA 5.0)

Secondary metabolism > phenolics > flavonoid biosynthesis > flavanones > chalcone isomerase (2):
Ma04_g17380 Ma11_g21950

Identifier: 9.2.2.3
Parent bin: Secondary metabolism > phenolics > flavonoid biosynthesis
Child terms with annotated genes: Secondary metabolism > phenolics > flavonoid biosynthesis > flavanones > chalcone isomerase (2)
